Organism: Cryptococcus wingfieldii CBS 7118. Proteins placed by automatic annotation (unreviewed entries).

Sub-pathway: L-serine from 3-phospho-D-glycerate
Step 2 of 3: phosphoserine transaminase (EC 2.6.1.52). Genes: L198_07150 (A0A1E3IEX5)
  O-phospho-L-serine + 2-oxoglutarate = 3-phosphooxypyruvate + L-glutamate [RHEA:14329]
  4-(phosphooxy)-L-threonine + 2-oxoglutarate = (R)-3-hydroxy-2-oxo-4-phosphooxybutanoate + L-glutamate [RHEA:16573]

Pathway: L-serine biosynthesis (amino-acid biosynthesis) in Cryptococcus wingfieldii CBS 7118.
